Organism: Actinomycetospora succinea. Proteins placed by automatic annotation (unreviewed entries).

Other members. Genes: pafA (EV188_10880, A0A4R6UWH7)

Pathway: protein pupylation (protein modification) in Actinomycetospora succinea.
